# Amino acid metabolism > biosynthesis > pyruvate family > pyruvate-derived amino acids > acetolactate synthase complex

Organism: Salvia bowleyana
Source: MapMan bin assignment (PLAZA 5.0)

Amino acid metabolism > biosynthesis > pyruvate family > pyruvate-derived amino acids > acetolactate synthase complex > regulatory subunit (1):
- SalBow3G0277

Identifier: 4.1.3.2.1
Parent bin: Amino acid metabolism > biosynthesis > pyruvate family > pyruvate-derived amino acids
Child terms with annotated genes: Amino acid metabolism > biosynthesis > pyruvate family > pyruvate-derived amino acids > acetolactate synthase complex > regulatory subunit (1)
